# Lysosome - Formosa sp. Hel1_33_131
KEGG pathway for04142
Organism: Formosa sp. Hel1_33_131 (Prokaryotes > Bacteria > Bacteroidota > Formosa)
Projected from a reference pathway through KEGG orthologs, so not all of it need apply to this organism.
Class: Cellular Processes > Transport and catabolism

Lysosomes are membrane-delimited organelles in animal cells serving as the cell's main digestive compartment to which all sorts of macromolecules are delivered for degradation. They contain more than 40 hydrolases in an acidic environment (pH of about 5). After synthesis in the ER, lysosomal enzymes are decorated with mannose-6-phosphate residues, which are recognized by mannose-6-phosphate receptors in the trans-Golgi network. They are packaged into clathrin-coated vesicles and are transported to late endosomes. Substances for digestion are acquired by the lysosomes via a series of processes including endocytosis, phagocytosis, and autophagy.

## Genes
FORMB_03040: sulfatase [K13444; EC 1.8.3.7]
FORMB_24730: glycoside hydrolase, GH30 family [K01201; EC 3.2.1.45]
FORMB_14840: glycosylasparaginase [K01444; EC 3.5.1.26]
